tRNA modification in Oleispira antarctica RB-8

Genome GCA_000967895.1 (Gammaproteobacteria); 43 of 67 orthologous groups present.

- DusA, tRNA-dihydrouridine synthase (COG0042; EC 1.3.1.91): OLEAN_C06090 (CCK74785.1, 329 aa), OLEAN_C18170 (CCK75993.1, 334 aa), OLEAN_C23520 (CCK76528.1, 334 aa)
  (1) 5,6-dihydrouridine(20) in tRNA + NADP(+) = uridine(20) in tRNA + NADPH + H(+). (2) 5,6-dihydrouridine(20) in tRNA + NAD(+) = uridine(20) in tRNA + NADH + H(+)
- MiaA, tRNA A37 N6-isopentenylltransferase MiaA (COG0324; EC 2.5.1.75): OLEAN_C35740 (CCK77750.1, 297 aa)
  adenosine(37) in tRNA + dimethylallyl diphosphate = N(6)-dimethylallyladenosine(37) in tRNA + diphosphate
- MiaB, tRNA A37 methylthiotransferase MiaB (COG0621; EC 2.8.4.3): OLEAN_C08120 (CCK74988.1, 477 aa), OLEAN_C21640 (CCK76340.1, 451 aa)
  N(6)-dimethylallyladenosine(37) in tRNA + (sulfur carrier)-SH + AH2 + 2 S-adenosyl-L-methionine = 2-methylsulfanyl-N(6)-dimethylallyladenosine(37) in tRNA + (sulfur carrier)-H + 5'-deoxyadenosine + L-methionine + A + S-adenosyl-L-homocysteine + 2 H(+)
- MiaE, tRNA isopentenyl-2-thiomethyl-A37 hydroxylase MiaE (COG4445): OLEAN_C19930 (CCK76169.1, 220 aa)
- TsaB, tRNA A37 threonylcarbamoyladenosine modification protein TsaB (COG1214): OLEAN_C14760 (CCK75652.1, 250 aa)
- TsaC, tRNA A37 threonylcarbamoyladenosine synthetase subunit TsaC/SUA5/YrdC (COG0009; EC 2.7.7.87): OLEAN_C00230 (CCK74199.1, 185 aa), OLEAN_C13340 (CCK75510.1, 207 aa)
  L-threonine + hydrogencarbonate + ATP = L-threonylcarbamoyladenylate + diphosphate + H2O
- TsaD, tRNA A37 threonylcarbamoyltransferase TsaD (COG0533; EC 2.3.1.234): OLEAN_C08940 (CCK75070.1, 359 aa)
  L-threonylcarbamoyladenylate + adenosine(37) in tRNA = N(6)-L-threonylcarbamoyladenosine(37) in tRNA + AMP + H(+)
- TsaE, tRNA A37 threonylcarbamoyladenosine biosynthesis protein TsaE (COG0802): OLEAN_C35770 (CCK77753.1, 169 aa)
- TcdA, tRNA A37 threonylcarbamoyladenosine dehydratase (COG1179): OLEAN_C29250 (CCK77101.1, 264 aa)
- TrmB, tRNA G46 N7-methylase TrmB (COG0220; EC 2.1.1.33): OLEAN_C36940 (CCK77870.1, 265 aa)
  guanosine(46) in tRNA + S-adenosyl-L-methionine = N(7)-methylguanosine(46) in tRNA + S-adenosyl-L-homocysteine
- TrmD, tRNA G37 N-methylase TrmD (COG0336; EC 2.1.1.228): OLEAN_C28790 (CCK77055.1, 254 aa)
  guanosine(37) in tRNA + S-adenosyl-L-methionine = N(1)-methylguanosine(37) in tRNA + S-adenosyl-L-homocysteine + H(+)
- MnmA, tRNA U34 2-thiouridine synthase MnmA/TrmU, contains the PP-loop ATPase domain (COG0482; EC 2.8.1.13): OLEAN_C18600 (CCK76036.1, 380 aa)
  S-sulfanyl-L-cysteinyl-[protein] + uridine(34) in tRNA + AH2 + ATP = 2-thiouridine(34) in tRNA + L-cysteinyl-[protein] + A + AMP + diphosphate + H(+)
- MnmC, tRNA U34 5-methylaminomethyl-2-thiouridine-forming methyltransferase MnmC (COG4121; EC 2.1.1.61): OLEAN_C13280 (CCK75504.1, 710 aa)
  5-aminomethyl-2-thiouridine(34) in tRNA + S-adenosyl-L-methionine = 5-methylaminomethyl-2-thiouridine(34) in tRNA + S-adenosyl-L-homocysteine + H(+)
- MnmE, tRNA U34 5-carboxymethylaminomethyl modifying GTPase MnmE/TrmE (COG0486): OLEAN_C39160 (CCK78092.1, 475 aa)
- MnmG, tRNA U34 5-carboxymethylaminomethyl modifying enzyme MnmG/GidA (COG0445): OLEAN_C39140 (CCK78090.1, 627 aa)
- PcnB, tRNA nucleotidyltransferase/poly(A) polymerase (COG0617; EC 2.7.7.72): OLEAN_C08970 (CCK75073.1, 408 aa), OLEAN_C35250 (CCK77701.1, 464 aa)
  a tRNA precursor + 2 CTP + ATP = a tRNA with a 3' CCA end + 3 diphosphate
- QueA, S-adenosylmethionine:tRNA-ribosyltransferase-isomerase (queuine synthetase) (COG0809; EC 2.4.99.17): OLEAN_C29120 (CCK77088.1, 344 aa)
  7-aminomethyl-7-carbaguanosine(34) in tRNA + S-adenosyl-L-methionine = epoxyqueuosine(34) in tRNA + adenine + L-methionine + 2 H(+)
- QueC, 7-cyano-7-deazaguanine synthase (queuosine biosynthesis) (COG0603; EC 6.3.4.20): OLEAN_C27160 (CCK76892.1, 233 aa)
  7-carboxy-7-carbaguanine + NH4(+) + 2 ATP = 7-cyano-7-carbaguanine + 2 AMP + 2 diphosphate + 2 H(+)
- QueD, 6-pyruvoyl-tetrahydropterin synthase (COG0720; EC 4.1.2.50): OLEAN_C17820 (CCK75958.1, 281 aa)
  7,8-dihydroneopterin 3'-triphosphate + H2O = 6-carboxy-5,6,7,8-tetrahydropterin + triphosphate + acetaldehyde + 2 H(+)
- QueE, 7-carboxy-7-deazaguanine synthase NrdG/QueE (COG0602; EC:4.3.99.3): OLEAN_C06210 (CCK74797.1, 175 aa), OLEAN_C27170 (CCK76893.1, 232 aa)
  6-carboxy-5,6,7,8-tetrahydropterin + H(+) = 7-carboxy-7-carbaguanine + NH4(+)
- QueFC, NADPH-dependent 7-cyano-7-deazaguanine reductase QueF, C-terminal domain (COG0780; EC 1.7.1.13): OLEAN_C22600 (CCK76436.1, 277 aa)
  7-aminomethyl-7-carbaguanine + 2 NADP(+) = 7-cyano-7-carbaguanine + 2 NADPH + 3 H(+)
- QueG, Epoxyqueuosine reductase QueG (queuosine biosynthesis) (COG1600; EC 1.17.99.6): OLEAN_C35790 (CCK77755.1, 355 aa)
  epoxyqueuosine(34) in tRNA + AH2 = queuosine(34) in tRNA + A + H2O
- SelU, tRNA 2-selenouridine synthase SelU, contains rhodanese domain (COG2603; EC 2.5.1.-): OLEAN_C13450 (CCK75521.1, 389 aa)
- SpoU, tRNA G18 (ribose-2'-O)-methylase SpoU (COG0566; EC 2.1.1.34): OLEAN_C36160 (CCK77792.1, 246 aa), OLEAN_C38790 (CCK78055.1, 231 aa)
  guanosine(18) in tRNA + S-adenosyl-L-methionine = 2'-O-methylguanosine(18) in tRNA + S-adenosyl-L-homocysteine + H(+)
- TadA, tRNA(Arg) A34 adenosine deaminase TadA (COG0590; EC 3.5.4.33): OLEAN_C23850 (CCK76561.1, 168 aa)
  adenosine(34) in tRNA + H2O + H(+) = inosine(34) in tRNA + NH4(+)
- RluF, tRNA(Tyr)-35 pseudouridylate synthase RluF (COG1187): OLEAN_C09500 (CCK75126.1, 243 aa), OLEAN_C13380 (CCK75514.1, 279 aa), OLEAN_C18620 (CCK76038.1, 216 aa), OLEAN_C21850 (CCK76361.1, 228 aa), OLEAN_C32320 (CCK77408.1, 250 aa)
- Tgt, Queuine/archaeosine tRNA-ribosyltransferase (COG0343; EC 2.4.2.29): OLEAN_C29110 (CCK77087.1, 378 aa)
  7-aminomethyl-7-carbaguanine + guanosine(34) in tRNA = 7-aminomethyl-7-carbaguanosine(34) in tRNA + guanine
- TilS, tRNA(Ile)-lysidine synthase TilS/MesJ or tRNA-C32 2-thiocytidine synthase TtcA (COG0037; EC 6.3.4.19;EC 2.8.1.-): OLEAN_C10060 (CCK75182.1, 478 aa), OLEAN_C16390 (CCK75815.1, 324 aa)
  cytidine(34) in tRNA(Ile2) + L-lysine + ATP = lysidine(34) in tRNA(Ile2) + AMP + diphosphate + H(+)
- Trm4, tRNA-C34 or C48 C5-methylase Trm4/Trm9 (COG0144; EC:2.1.1.229;EC 2.1.1.-): OLEAN_C00180 (CCK74194.1, 461 aa)
  5-(carboxymethyl)uridine(34) in tRNA + S-adenosyl-L-methionine = 5-(2-methoxy-2-oxoethyl)uridine(34) in tRNA + S-adenosyl-L-homocysteine
- Trm7, tRNA-C32/G34 (ribose-2'-O)-methylase Trm7 (COG0293; EC 2.1.1.205): OLEAN_C32890 (CCK77465.1, 206 aa)
  cytidine(32)/guanosine(34) in tRNA + 2 S-adenosyl-L-methionine = 2'-O-methylcytidine(32)/2'-O-methylguanosine(34) in tRNA + 2 S-adenosyl-L-homocysteine + 2 H(+)
- TrmA, tRNA/tmRNA/rRNA uracil-C5-methylase, TrmA/RlmC/RlmD family (COG2265; EC 2.1.1.35;EC 2.1.1.189;EC 2.1.1.190): OLEAN_C14690 (CCK75645.1, 493 aa), OLEAN_C28980 (CCK77074.1, 372 aa)
  uridine(54) in tRNA + S-adenosyl-L-methionine = 5-methyluridine(54) in tRNA + S-adenosyl-L-homocysteine + H(+); uridine(747) in 23S rRNA + S-adenosyl-L-methionine = 5-methyluridine(747) in 23S rRNA + S-adenosyl-L-homocysteine + H(+); uridine(1939) in 23S rRNA + S-adenosyl-L-methionine = 5-methyluridine(1939) in 23S rRNA + S-adenosyl-L-homocysteine + H(+)
- TrmJ, tRNA-C32,U32 (ribose-2'-O)-methylase TrmJ or a related methyltransferase (COG0565; EC 2.1.1.200): OLEAN_C14830 (CCK75659.1, 283 aa), OLEAN_C30860 (CCK77262.1, 256 aa)
  (1) cytidine(32) in tRNA + S-adenosyl-L-methionine = 2'-O-methylcytidine(32) in tRNA + S-adenosyl-L-homocysteine + H(+). (2) uridine(32) in tRNA + S-adenosyl-L-methionine = 2'-O-methyluridine(32) in tRNA + S-adenosyl-L-homocysteine + H(+)
- Dcm, tRNA-C38 C5-methylase DNMT2/TRDMT1 (COG0270; EC 2.1.1.204): OLEAN_C08600 (CCK75036.1, 289 aa)
  cytidine(38) in tRNA + S-adenosyl-L-methionine = 5-methylcytidine(38) in tRNA + S-adenosyl-L-homocysteine + H(+)
- CmoM, tRNA-U34 5-carboxymethoxyuridine methylase CmoM (COG2227; EC:2.1.1.-): OLEAN_C12060 (CCK75382.1, 710 aa), OLEAN_C13870 (CCK75563.1, 238 aa)
- TapT, tRNA-U47 aminocarboxypropyltransferase TapT (COG1187; EC:2.5.1.25): OLEAN_C09500 (CCK75126.1, 243 aa), OLEAN_C13380 (CCK75514.1, 279 aa), OLEAN_C18620 (CCK76038.1, 216 aa), OLEAN_C21850 (CCK76361.1, 228 aa), OLEAN_C32320 (CCK77408.1, 250 aa)
  a uridine in tRNA + S-adenosyl-L-methionine = a 3-[(3S)-3-amino-3-carboxypropyl]uridine in tRNA + S-methyl-5'-thioadenosine + H(+)
- TrmK, tRNA-A22 N1-methylase (COG2384; EC 2.1.1.217): OLEAN_C16250 (CCK75801.1, 248 aa)
  adenosine(22) in tRNA + S-adenosyl-L-methionine = N(1)-methyladenosine(22) in tRNA + S-adenosyl-L-homocysteine + H(+)
- TrmL, tRNA(Leu) C34 or U34 (ribose-2'-O)-methylase TrmL, contains SPOUT domain (COG0219; EC 2.1.1.207): OLEAN_C03550 (CCK74531.1, 154 aa), OLEAN_C34770 (CCK77653.1, 168 aa)
  (1) cytidine(34) in tRNA + S-adenosyl-L-methionine = 2'-O-methylcytidine(34) in tRNA + S-adenosyl-L-homocysteine + H(+). (2) 5-carboxymethylaminomethyluridine(34) in tRNA(Leu) + S-adenosyl-L-methionine = 5-carboxymethylaminomethyl-2'-O-methyluridine(34) in tRNA(Leu) + S-adenosyl-L-homocysteine + H(+)
- TrmN6, tRNA1(Val) A37 N6-methylase TrmN6 (COG4123; EC 2.1.1.223): OLEAN_C10020 (CCK75178.1, 257 aa)
  adenosine(37) in tRNA1(Val) + S-adenosyl-L-methionine = N(6)-methyladenosine(37) in tRNA1(Val) + S-adenosyl-L-homocysteine + H(+)
- TrmO, tRNA (Thr-GGU) A37 N6-methylase (COG1720; EC 2.1.1.-): OLEAN_C26920 (CCK76868.1, 249 aa)
- Trm14, tRNA-G6 N2-methylase Trm14 (COG0116; EC 2.1.1.256): OLEAN_C16040 (CCK75780.1, 769 aa)
  guanosine(6) in tRNA + S-adenosyl-L-methionine = N(2)-methylguanosine(6) in tRNA + S-adenosyl-L-homocysteine + H(+)
- TruA, tRNA-U38,U39,U40 pseudouridine synthase TruA (COG0101; EC 5.4.99.12): OLEAN_C18440 (CCK76020.1, 283 aa)
  uridine(38/39/40) in tRNA = pseudouridine(38/39/40) in tRNA
- TruB, tRNA-U55 pseudouridine synthase TruB (COG0130; EC 5.4.99.25): OLEAN_C32790 (CCK77455.1, 321 aa)
  uridine(55) in tRNA = pseudouridine(55) in tRNA
- TruD, tRNA(Glu) U13 pseudouridine synthase TruD (COG0585; EC 5.4.99.27): OLEAN_C28350 (CCK77011.1, 379 aa)
  uridine(13) in tRNA = pseudouridine(13) in tRNA
Not found in this genome: Bud32 (COG3642), Pcc1 (COG2892), Trm11 (COG1041), CCA1 (COG1746), Cgi121 (COG1617), Gcd14 (COG2519), Pus10 (COG1258), SEN2 (COG1676), Tan1 (COG1818), Thg1 (COG4021), TiaS (COG1571), TmcA (COG1444), TmcAL (COG1323), Trl1 (COG5324), Trm5 (COG2520), TrmFO (COG1206), CmoB (COG0500), TrmR (COG4122), TrmY (COG1901), Trm1 (COG1867), Trm10 (COG2419), Tyw1 (COG0731), Tyw3 (COG1590),  (COG2117)
